Pathway: Cobalamin transport and metabolism - Rhizobium tropici
KEGG pathway rtr04980
Organism: Rhizobium tropici (Prokaryotes > Bacteria > Alphaproteobacteria > Rhizobium)
Genes are placed on KEGG's reference pathway by orthology. The organism may not use every step.
Class: Organismal Systems > Digestive system

## Interactions and regulation (reference wiring, genes placed by orthology)
  Key: -> activation, -| inhibition, => induced expression, =| repressed expression, --- binding, -+- dissociation, ..> indirect effect, -/- lost interaction, ... state change.
  RTCIAT899_CH16330 [MMAB] -> Cob(II)alamin (binding/association)
  Cobamide coenzyme -> RTCIAT899_CH05090 [MUT]/RTCIAT899_CH05095 [MUT]

## Genes
  RTCIAT899_CH16330: putative cobalamin adenosultransferase [K00798; EC 2.5.1.17]
  RTCIAT899_CH05090: methylmalonyl-CoA mutase [K01847; EC 5.4.99.2]
  RTCIAT899_CH05095: methylmalonyl-CoA mutase small subunit [K01847; EC 5.4.99.2]
  RTCIAT899_CH10660: methionine synthase I [K00548; EC 2.1.1.13]
  RTCIAT899_CH10725: methyltetrahydrofolate:corrinoid/iron-sulfur protein methyltransferase [K00548; EC 2.1.1.13]
  metH (RTCIAT899_CH11665): methionine synthase [K00548; EC 2.1.1.13]
